Regulon: ORGLA02G0159100 targets (part 11 of 14)
Species: Oryza glaberrima
Database: PlantRegMap

Genes with the motif in their promoter, continued:
ORGLA07G0007800, ORGLA07G0008200, ORGLA07G0008300, ORGLA07G0008400, ORGLA07G0008500, ORGLA07G0008600, ORGLA07G0008700, ORGLA07G0008800, ORGLA07G0009000, ORGLA07G0009100, ORGLA07G0009400, ORGLA07G0009600, ORGLA07G0009700, ORGLA07G0009900, ORGLA07G0010700, ORGLA07G0011400, ORGLA07G0011700, ORGLA07G0011800, ORGLA07G0011900, ORGLA07G0012200, ORGLA07G0012700, ORGLA07G0012900, ORGLA07G0013300, ORGLA07G0014900, ORGLA07G0015000,
ORGLA07G0015100, ORGLA07G0015200, ORGLA07G0015500, ORGLA07G0015600, ORGLA07G0015700, ORGLA07G0015800, ORGLA07G0015900, ORGLA07G0016300, ORGLA07G0016400, ORGLA07G0016500, ORGLA07G0016600, ORGLA07G0016700, ORGLA07G0016800, ORGLA07G0016900, ORGLA07G0017000, ORGLA07G0017100, ORGLA07G0017200, ORGLA07G0017300, ORGLA07G0019500, ORGLA07G0019600, ORGLA07G0019700, ORGLA07G0019900, ORGLA07G0020000, ORGLA07G0020100, ORGLA07G0020400,
ORGLA07G0020500, ORGLA07G0020600, ORGLA07G0020800, ORGLA07G0021100, ORGLA07G0021300, ORGLA07G0021600, ORGLA07G0021700, ORGLA07G0021800, ORGLA07G0022300, ORGLA07G0023300, ORGLA07G0023400, ORGLA07G0023500, ORGLA07G0023600, ORGLA07G0023800, ORGLA07G0023900, ORGLA07G0024000, ORGLA07G0024200, ORGLA07G0024300, ORGLA07G0024400, ORGLA07G0024500, ORGLA07G0024600, ORGLA07G0024800, ORGLA07G0024900, ORGLA07G0025000, ORGLA07G0025100,
ORGLA07G0025300, ORGLA07G0025700, ORGLA07G0025800, ORGLA07G0026300, ORGLA07G0026400, ORGLA07G0027000, ORGLA07G0027200, ORGLA07G0027300, ORGLA07G0027400, ORGLA07G0027500, ORGLA07G0027600, ORGLA07G0027800, ORGLA07G0027900, ORGLA07G0028300, ORGLA07G0028400, ORGLA07G0028500, ORGLA07G0028700, ORGLA07G0028800, ORGLA07G0028900, ORGLA07G0029100, ORGLA07G0029200, ORGLA07G0029500, ORGLA07G0029600, ORGLA07G0029700, ORGLA07G0029800,
ORGLA07G0029900, ORGLA07G0030000, ORGLA07G0030100, ORGLA07G0030200, ORGLA07G0030500, ORGLA07G0030700, ORGLA07G0030800, ORGLA07G0030900, ORGLA07G0031000, ORGLA07G0031300, ORGLA07G0031500, ORGLA07G0031600, ORGLA07G0031700, ORGLA07G0032000, ORGLA07G0032200, ORGLA07G0032300, ORGLA07G0032400, ORGLA07G0032600, ORGLA07G0032700, ORGLA07G0032800, ORGLA07G0032900, ORGLA07G0033000, ORGLA07G0033100, ORGLA07G0033200, ORGLA07G0033300,
ORGLA07G0033400, ORGLA07G0033500, ORGLA07G0033600, ORGLA07G0033700, ORGLA07G0033800, ORGLA07G0034000, ORGLA07G0034300, ORGLA07G0034500, ORGLA07G0034600, ORGLA07G0034800, ORGLA07G0034900, ORGLA07G0035000, ORGLA07G0035100, ORGLA07G0035300, ORGLA07G0035400, ORGLA07G0035500, ORGLA07G0035800, ORGLA07G0035900, ORGLA07G0036000, ORGLA07G0036100, ORGLA07G0036400, ORGLA07G0036500, ORGLA07G0036700, ORGLA07G0036900, ORGLA07G0037000,
ORGLA07G0037200, ORGLA07G0037500, ORGLA07G0037600, ORGLA07G0037700, ORGLA07G0037900, ORGLA07G0038000, ORGLA07G0038100, ORGLA07G0038200, ORGLA07G0038300, ORGLA07G0038500, ORGLA07G0038600, ORGLA07G0038700, ORGLA07G0038800, ORGLA07G0038900, ORGLA07G0039000, ORGLA07G0039300, ORGLA07G0039400, ORGLA07G0039600, ORGLA07G0039700, ORGLA07G0040000, ORGLA07G0040100, ORGLA07G0040200, ORGLA07G0040300, ORGLA07G0040400, ORGLA07G0040500,
ORGLA07G0040700, ORGLA07G0041000, ORGLA07G0041200, ORGLA07G0041300, ORGLA07G0041400, ORGLA07G0041600, ORGLA07G0041700, ORGLA07G0041900, ORGLA07G0042000, ORGLA07G0042100, ORGLA07G0042200, ORGLA07G0042300, ORGLA07G0042500, ORGLA07G0042600, ORGLA07G0042700, ORGLA07G0042800, ORGLA07G0042900, ORGLA07G0043100, ORGLA07G0043300, ORGLA07G0043500, ORGLA07G0043600, ORGLA07G0043700, ORGLA07G0043800, ORGLA07G0044000, ORGLA07G0044100,
ORGLA07G0044200, ORGLA07G0044300, ORGLA07G0044400, ORGLA07G0044500, ORGLA07G0044700, ORGLA07G0044800, ORGLA07G0045100, ORGLA07G0045200, ORGLA07G0045300, ORGLA07G0045500, ORGLA07G0045600, ORGLA07G0045900, ORGLA07G0046000, ORGLA07G0046100, ORGLA07G0046400, ORGLA07G0046700, ORGLA07G0047000, ORGLA07G0047100, ORGLA07G0047300, ORGLA07G0047400, ORGLA07G0047500, ORGLA07G0047600, ORGLA07G0047700, ORGLA07G0047800, ORGLA07G0047900,
ORGLA07G0048000, ORGLA07G0048200, ORGLA07G0048300, ORGLA07G0048600, ORGLA07G0048800, ORGLA07G0048900, ORGLA07G0049200, ORGLA07G0049400, ORGLA07G0049500, ORGLA07G0049600, ORGLA07G0049700, ORGLA07G0049900, ORGLA07G0050000, ORGLA07G0050100, ORGLA07G0050400, ORGLA07G0050500, ORGLA07G0050600, ORGLA07G0050700, ORGLA07G0050800, ORGLA07G0050900, ORGLA07G0051100, ORGLA07G0051400, ORGLA07G0051500, ORGLA07G0051600, ORGLA07G0051700,
ORGLA07G0051900, ORGLA07G0052100, ORGLA07G0052200, ORGLA07G0052300, ORGLA07G0052400, ORGLA07G0052500, ORGLA07G0052600, ORGLA07G0052700, ORGLA07G0053100, ORGLA07G0053200, ORGLA07G0053300, ORGLA07G0053500, ORGLA07G0053600, ORGLA07G0053800, ORGLA07G0054200, ORGLA07G0054300, ORGLA07G0054400, ORGLA07G0054600, ORGLA07G0054700, ORGLA07G0054800, ORGLA07G0054900, ORGLA07G0055000, ORGLA07G0055100, ORGLA07G0055600, ORGLA07G0055700,
ORGLA07G0055800, ORGLA07G0055900, ORGLA07G0056000, ORGLA07G0056300, ORGLA07G0056400, ORGLA07G0056500, ORGLA07G0056600, ORGLA07G0056700, ORGLA07G0056900, ORGLA07G0057400, ORGLA07G0057600, ORGLA07G0057900, ORGLA07G0058100, ORGLA07G0058200, ORGLA07G0058300, ORGLA07G0058500, ORGLA07G0059000, ORGLA07G0059400, ORGLA07G0059500, ORGLA07G0059700, ORGLA07G0059800, ORGLA07G0060100, ORGLA07G0060200, ORGLA07G0060300, ORGLA07G0060400,
ORGLA07G0060500, ORGLA07G0060900, ORGLA07G0061400, ORGLA07G0061600, ORGLA07G0061700, ORGLA07G0062000, ORGLA07G0062400, ORGLA07G0062500, ORGLA07G0062600, ORGLA07G0062700, ORGLA07G0063000, ORGLA07G0063100, ORGLA07G0063400, ORGLA07G0063900, ORGLA07G0064000, ORGLA07G0064200, ORGLA07G0064300, ORGLA07G0064400, ORGLA07G0064800, ORGLA07G0065000, ORGLA07G0065200, ORGLA07G0065600, ORGLA07G0065800, ORGLA07G0065900, ORGLA07G0066400,
ORGLA07G0066500, ORGLA07G0066600, ORGLA07G0066700, ORGLA07G0066800, ORGLA07G0066900, ORGLA07G0067000, ORGLA07G0067200, ORGLA07G0067300, ORGLA07G0067600, ORGLA07G0067700, ORGLA07G0067800, ORGLA07G0067900, ORGLA07G0068300, ORGLA07G0068500, ORGLA07G0068600, ORGLA07G0068900, ORGLA07G0069100, ORGLA07G0069300, ORGLA07G0069800, ORGLA07G0070000, ORGLA07G0070500, ORGLA07G0070700, ORGLA07G0070800, ORGLA07G0070900, ORGLA07G0071000,
ORGLA07G0071100, ORGLA07G0071200, ORGLA07G0071300, ORGLA07G0071400, ORGLA07G0071500, ORGLA07G0071700, ORGLA07G0071900, ORGLA07G0072100, ORGLA07G0072200, ORGLA07G0072300, ORGLA07G0072400, ORGLA07G0072500, ORGLA07G0072600, ORGLA07G0072700, ORGLA07G0072900, ORGLA07G0073400, ORGLA07G0073500, ORGLA07G0073800, ORGLA07G0074000, ORGLA07G0074100, ORGLA07G0074300, ORGLA07G0074400, ORGLA07G0074600, ORGLA07G0074800, ORGLA07G0074900,
ORGLA07G0075000, ORGLA07G0075200, ORGLA07G0075300, ORGLA07G0075400, ORGLA07G0075600, ORGLA07G0075700, ORGLA07G0075800, ORGLA07G0076100, ORGLA07G0076400, ORGLA07G0076500, ORGLA07G0076600, ORGLA07G0076700, ORGLA07G0077200, ORGLA07G0077400, ORGLA07G0078100, ORGLA07G0078800, ORGLA07G0079000, ORGLA07G0079100, ORGLA07G0079200, ORGLA07G0079400, ORGLA07G0079800, ORGLA07G0079900, ORGLA07G0080100, ORGLA07G0080300, ORGLA07G0080700,
ORGLA07G0080800, ORGLA07G0081100, ORGLA07G0081400, ORGLA07G0081500, ORGLA07G0081800, ORGLA07G0082400, ORGLA07G0082600, ORGLA07G0082700, ORGLA07G0083800, ORGLA07G0084200, ORGLA07G0084500, ORGLA07G0084800, ORGLA07G0084900, ORGLA07G0085200, ORGLA07G0085300, ORGLA07G0085400, ORGLA07G0085600, ORGLA07G0085700, ORGLA07G0085900, ORGLA07G0086000, ORGLA07G0086200, ORGLA07G0086500, ORGLA07G0086600, ORGLA07G0086900, ORGLA07G0087000,
ORGLA07G0087300, ORGLA07G0087400, ORGLA07G0087700, ORGLA07G0087800, ORGLA07G0088000, ORGLA07G0088300, ORGLA07G0088400, ORGLA07G0088600, ORGLA07G0089000, ORGLA07G0089400, ORGLA07G0089500, ORGLA07G0089600, ORGLA07G0089800, ORGLA07G0090200, ORGLA07G0090500, ORGLA07G0091000, ORGLA07G0091100, ORGLA07G0091200, ORGLA07G0091400, ORGLA07G0091600, ORGLA07G0092100, ORGLA07G0092400, ORGLA07G0092500, ORGLA07G0092600, ORGLA07G0092700,
ORGLA07G0092900, ORGLA07G0093000, ORGLA07G0093300, ORGLA07G0093400, ORGLA07G0093500, ORGLA07G0093600, ORGLA07G0093700, ORGLA07G0093900, ORGLA07G0094100, ORGLA07G0094200, ORGLA07G0094300, ORGLA07G0095100, ORGLA07G0095200, ORGLA07G0095300, ORGLA07G0095600, ORGLA07G0095700, ORGLA07G0096000, ORGLA07G0096100, ORGLA07G0096200, ORGLA07G0096800, ORGLA07G0096900, ORGLA07G0097000, ORGLA07G0097100, ORGLA07G0097200, ORGLA07G0097500,
ORGLA07G0097600, ORGLA07G0097900, ORGLA07G0098000, ORGLA07G0098100, ORGLA07G0098300, ORGLA07G0098400, ORGLA07G0098500, ORGLA07G0099000, ORGLA07G0099300, ORGLA07G0099400, ORGLA07G0099600, ORGLA07G0099700, ORGLA07G0100200, ORGLA07G0100300, ORGLA07G0100400, ORGLA07G0100800, ORGLA07G0100900, ORGLA07G0101000, ORGLA07G0101200, ORGLA07G0101300, ORGLA07G0101700, ORGLA07G0101900, ORGLA07G0102000, ORGLA07G0102200, ORGLA07G0102300,
ORGLA07G0102400, ORGLA07G0102500, ORGLA07G0102700, ORGLA07G0103000, ORGLA07G0103300, ORGLA07G0103400, ORGLA07G0103500, ORGLA07G0103600, ORGLA07G0103900, ORGLA07G0104400, ORGLA07G0105100, ORGLA07G0105300, ORGLA07G0105400, ORGLA07G0105600, ORGLA07G0106000, ORGLA07G0106100, ORGLA07G0106400, ORGLA07G0106600, ORGLA07G0107000, ORGLA07G0107300, ORGLA07G0107700, ORGLA07G0107900, ORGLA07G0108000, ORGLA07G0109200, ORGLA07G0109700,
ORGLA07G0109800, ORGLA07G0109900, ORGLA07G0110200, ORGLA07G0110300, ORGLA07G0110400, ORGLA07G0110600, ORGLA07G0110700, ORGLA07G0110900, ORGLA07G0111400, ORGLA07G0112200, ORGLA07G0112300, ORGLA07G0112400, ORGLA07G0112600, ORGLA07G0112700, ORGLA07G0112800, ORGLA07G0112900, ORGLA07G0113000, ORGLA07G0113200, ORGLA07G0113500, ORGLA07G0113600, ORGLA07G0114100, ORGLA07G0114300, ORGLA07G0115000, ORGLA07G0115100, ORGLA07G0115200,
ORGLA07G0115400, ORGLA07G0115500, ORGLA07G0115600, ORGLA07G0115700, ORGLA07G0116200, ORGLA07G0116300, ORGLA07G0116400, ORGLA07G0116700, ORGLA07G0116800, ORGLA07G0117000, ORGLA07G0117100, ORGLA07G0117300, ORGLA07G0117400, ORGLA07G0117500, ORGLA07G0117600, ORGLA07G0117700, ORGLA07G0118000, ORGLA07G0118400, ORGLA07G0118500, ORGLA07G0118600, ORGLA07G0118800, ORGLA07G0118900, ORGLA07G0119000, ORGLA07G0119400, ORGLA07G0119700,
ORGLA07G0119900, ORGLA07G0120000, ORGLA07G0120600, ORGLA07G0120700, ORGLA07G0120800, ORGLA07G0120900, ORGLA07G0121400, ORGLA07G0121500, ORGLA07G0121600, ORGLA07G0121900, ORGLA07G0122400, ORGLA07G0122500, ORGLA07G0122800, ORGLA07G0123000, ORGLA07G0123100, ORGLA07G0123200, ORGLA07G0123500, ORGLA07G0123600, ORGLA07G0123700, ORGLA07G0123800, ORGLA07G0123900, ORGLA07G0124100, ORGLA07G0124300, ORGLA07G0124800, ORGLA07G0124900,
ORGLA07G0125100, ORGLA07G0125200, ORGLA07G0125600, ORGLA07G0125800, ORGLA07G0125900, ORGLA07G0127200, ORGLA07G0127300, ORGLA07G0127600, ORGLA07G0127700, ORGLA07G0128100, ORGLA07G0128200, ORGLA07G0128300, ORGLA07G0128400, ORGLA07G0128600, ORGLA07G0128800, ORGLA07G0129000, ORGLA07G0129200, ORGLA07G0129300, ORGLA07G0129500, ORGLA07G0129800, ORGLA07G0130100, ORGLA07G0130200, ORGLA07G0130300, ORGLA07G0130400, ORGLA07G0130500,
ORGLA07G0130600, ORGLA07G0131000, ORGLA07G0131100, ORGLA07G0131200, ORGLA07G0131300, ORGLA07G0131400, ORGLA07G0131700, ORGLA07G0131800, ORGLA07G0132100, ORGLA07G0132200, ORGLA07G0132300, ORGLA07G0132400, ORGLA07G0132500, ORGLA07G0132600, ORGLA07G0132700, ORGLA07G0132800, ORGLA07G0132900, ORGLA07G0133000, ORGLA07G0133100, ORGLA07G0133200, ORGLA07G0133300, ORGLA07G0133600, ORGLA07G0134000, ORGLA07G0134100, ORGLA07G0134200,
ORGLA07G0134300, ORGLA07G0134400, ORGLA07G0134700, ORGLA07G0135100, ORGLA07G0135200, ORGLA07G0135800, ORGLA07G0135900, ORGLA07G0136000, ORGLA07G0136100, ORGLA07G0136700, ORGLA07G0137000, ORGLA07G0137100, ORGLA07G0137500, ORGLA07G0137800, ORGLA07G0137900, ORGLA07G0138400, ORGLA07G0139300, ORGLA07G0139700, ORGLA07G0139900, ORGLA07G0140300, ORGLA07G0140400, ORGLA07G0140500, ORGLA07G0140800, ORGLA07G0141000, ORGLA07G0141100,
ORGLA07G0141200, ORGLA07G0141300, ORGLA07G0141600, ORGLA07G0142100, ORGLA07G0142300, ORGLA07G0142700, ORGLA07G0142800, ORGLA07G0142900, ORGLA07G0143000, ORGLA07G0143300, ORGLA07G0143400, ORGLA07G0143500, ORGLA07G0143600, ORGLA07G0143800, ORGLA07G0143900, ORGLA07G0144000, ORGLA07G0144200, ORGLA07G0144400, ORGLA07G0144500, ORGLA07G0144600, ORGLA07G0144700, ORGLA07G0144900, ORGLA07G0145100, ORGLA07G0145200, ORGLA07G0145300,
ORGLA07G0145400, ORGLA07G0145800, ORGLA07G0146100, ORGLA07G0146300, ORGLA07G0146400, ORGLA07G0146700, ORGLA07G0146900, ORGLA07G0147000, ORGLA07G0147100, ORGLA07G0147300, ORGLA07G0147400, ORGLA07G0147500, ORGLA07G0147700, ORGLA07G0147900, ORGLA07G0148000, ORGLA07G0148500, ORGLA07G0148600, ORGLA07G0148900, ORGLA07G0149000, ORGLA07G0149100, ORGLA07G0149200, ORGLA07G0149400, ORGLA07G0149600, ORGLA07G0149700, ORGLA07G0149900,
ORGLA07G0150100, ORGLA07G0150200, ORGLA07G0150300, ORGLA07G0150600, ORGLA07G0150700, ORGLA07G0151300, ORGLA07G0151400, ORGLA07G0151500, ORGLA07G0151600, ORGLA07G0151700, ORGLA07G0151800, ORGLA07G0151900, ORGLA07G0152200, ORGLA07G0152500, ORGLA07G0152700, ORGLA07G0153200, ORGLA07G0153300, ORGLA07G0153400, ORGLA07G0153500, ORGLA07G0153600, ORGLA07G0153700, ORGLA07G0153900, ORGLA07G0154000, ORGLA07G0154100, ORGLA07G0154300,
ORGLA07G0154400, ORGLA07G0154500, ORGLA07G0154600, ORGLA07G0154700, ORGLA07G0154900, ORGLA07G0155000, ORGLA07G0155100, ORGLA07G0155300, ORGLA07G0155500, ORGLA07G0155600, ORGLA07G0155700, ORGLA07G0155800, ORGLA07G0155900, ORGLA07G0156000, ORGLA07G0156200, ORGLA07G0156300, ORGLA07G0156400, ORGLA07G0156500, ORGLA07G0156600, ORGLA07G0156700, ORGLA07G0156900, ORGLA07G0157000, ORGLA07G0157200, ORGLA07G0157300, ORGLA07G0157600,
ORGLA07G0157700, ORGLA07G0157800, ORGLA07G0157900, ORGLA07G0158000, ORGLA07G0158100, ORGLA07G0158200, ORGLA07G0158600, ORGLA07G0158800, ORGLA07G0159000, ORGLA07G0159400, ORGLA07G0159700, ORGLA07G0159900, ORGLA07G0160000, ORGLA07G0160100, ORGLA07G0160200, ORGLA07G0160300, ORGLA07G0160600, ORGLA07G0160700, ORGLA07G0160900, ORGLA07G0161100, ORGLA07G0161500, ORGLA07G0161700, ORGLA07G0161800, ORGLA07G0161900, ORGLA07G0162000,
ORGLA07G0162100, ORGLA07G0162300, ORGLA07G0162400, ORGLA07G0162600, ORGLA07G0163200, ORGLA07G0163300, ORGLA07G0163400, ORGLA07G0163900, ORGLA07G0164000, ORGLA07G0164100, ORGLA07G0164500, ORGLA07G0164600, ORGLA07G0164700, ORGLA07G0164800, ORGLA07G0164900, ORGLA07G0165000, ORGLA07G0165300, ORGLA07G0165400, ORGLA07G0165500, ORGLA07G0165700, ORGLA07G0165800, ORGLA07G0166100, ORGLA07G0166200, ORGLA07G0166300, ORGLA07G0166400,
ORGLA07G0166600, ORGLA07G0166700, ORGLA07G0166800, ORGLA07G0167000, ORGLA07G0167200, ORGLA07G0167400, ORGLA07G0167500, ORGLA07G0167600, ORGLA07G0167800, ORGLA07G0168000, ORGLA07G0168100, ORGLA07G0168400, ORGLA07G0168500, ORGLA07G0168600, ORGLA07G0168700, ORGLA07G0168800, ORGLA07G0168900, ORGLA07G0169000, ORGLA07G0169100, ORGLA07G0169300, ORGLA07G0169400, ORGLA07G0169500, ORGLA07G0169600, ORGLA07G0169800, ORGLA07G0170000,
ORGLA07G0170100, ORGLA07G0170200, ORGLA07G0170300, ORGLA07G0170400, ORGLA07G0170500, ORGLA07G0170600, ORGLA07G0170900, ORGLA07G0171000, ORGLA07G0171400, ORGLA07G0171500, ORGLA07G0171600, ORGLA07G0171800, ORGLA07G0171900, ORGLA07G0172200, ORGLA07G0172300, ORGLA07G0172400, ORGLA07G0172500, ORGLA07G0172600, ORGLA07G0172900, ORGLA07G0173000, ORGLA07G0173100, ORGLA07G0173400, ORGLA07G0173500, ORGLA07G0173700, ORGLA07G0173800,
ORGLA07G0174100, ORGLA07G0174300, ORGLA07G0174400, ORGLA07G0174500, ORGLA07G0174600, ORGLA07G0175100, ORGLA07G0175200, ORGLA07G0175400, ORGLA07G0175500, ORGLA07G0175600, ORGLA07G0175700, ORGLA07G0176000, ORGLA07G0176200, ORGLA07G0176400, ORGLA07G0176500, ORGLA07G0176700, ORGLA07G0176800, ORGLA07G0177000, ORGLA07G0177200, ORGLA07G0177400, ORGLA07G0177500, ORGLA07G0177600, ORGLA07G0177700, ORGLA07G0177900, ORGLA07G0178100,
ORGLA07G0178200, ORGLA07G0178400, ORGLA07G0178600, ORGLA07G0178700, ORGLA07G0178800, ORGLA07G0179100, ORGLA07G0179200, ORGLA07G0179300, ORGLA07G0179400, ORGLA07G0179500, ORGLA07G0179800, ORGLA07G0179900, ORGLA07G0180000, ORGLA07G0180200, ORGLA07G0180300, ORGLA07G0180400, ORGLA07G0180700, ORGLA07G0180800, ORGLA07G0181200, ORGLA07G0181700, ORGLA07G0181900, ORGLA07G0182000, ORGLA07G0182100, ORGLA07G0182200, ORGLA07G0182300,
ORGLA07G0182400, ORGLA07G0182500, ORGLA07G0182600, ORGLA07G0182700, ORGLA07G0182800, ORGLA07G0183000, ORGLA07G0183100, ORGLA07G0183300, ORGLA07G0183600, ORGLA07G0183800, ORGLA07G0183900, ORGLA07G0184000, ORGLA07G0184500, ORGLA07G0184600, ORGLA07G0184700, ORGLA07G0184800, ORGLA07G0185000, ORGLA07G0185100, ORGLA07G0185200, ORGLA07G0185300, ORGLA07G0185400, ORGLA07G0185500, ORGLA07G0186000, ORGLA07G0186100, ORGLA07G0186200,
ORGLA07G0186400, ORGLA07G0186500, ORGLA07G0186600, ORGLA07G0186700, ORGLA07G0186900, ORGLA07G0187000, ORGLA07G0187100, ORGLA07G0187200, ORGLA07G0187300, ORGLA07G0187400, ORGLA07G0187600, ORGLA07G0187700, ORGLA07G0188000, ORGLA07G0188100, ORGLA07G0188200, ORGLA07G0188400, ORGLA07G0188500, ORGLA07G0188600, ORGLA07G0188900, ORGLA07G0189000, ORGLA07G0189100, ORGLA07G0189200, ORGLA07G0189300, ORGLA07G0189400, ORGLA07G0189600,
ORGLA07G0189800, ORGLA07G0189900, ORGLA07G0190000, ORGLA07G0190300, ORGLA07G0190700, ORGLA07G0191200, ORGLA07G0191400, ORGLA07G0191500, ORGLA07G0191600, ORGLA07G0191700, ORGLA07G0191900, ORGLA07G0192300, ORGLA07G0192400, ORGLA07G0192600, ORGLA07G0192800, ORGLA07G0192900, ORGLA07G0193000, ORGLA07G0193100, ORGLA07G0193300, ORGLA07G0193400, ORGLA07G0193500, ORGLA07G0193600, ORGLA07G0193700, ORGLA07G0193800, ORGLA07G0193900,
ORGLA07G0194000, ORGLA07G0194100, ORGLA07G0194200, ORGLA07G0194300, ORGLA07G0194400, ORGLA07G0194600, ORGLA07G0194800, ORGLA07G0195000, ORGLA07G0195300, ORGLA07G0195400, ORGLA07G0195500, ORGLA07G0195600, ORGLA07G0195700, ORGLA07G0196000, ORGLA07G0196100, ORGLA07G0196200, ORGLA07G0196300, ORGLA07G0196600, ORGLA07G0196700, ORGLA07G0196800, ORGLA07G0196900, ORGLA07G0197200, ORGLA07G0197400, ORGLA07G0198900, ORGLA07G0199200,
ORGLA07G0199300, ORGLA07G0199600, ORGLA07G0199700, ORGLA07G0199900, ORGLA07G0200400, ORGLA07G0200600, ORGLA07G0200700, ORGLA07G0200800, ORGLA07G0201000, ORGLA07G0201200, ORGLA07G0201400, ORGLA07G0201500, ORGLA07G0201600, ORGLA07G0201900, ORGLA07G0202300, ORGLA07G0202400, ORGLA07G0202600, ORGLA07G0202800, ORGLA07G0202900, ORGLA07G0203000, ORGLA07G0203100, ORGLA07G0203400, ORGLA07G0203600, ORGLA07G0203700, ORGLA07G0203800,
ORGLA07G0204000, ORGLA07G0204100, ORGLA07G0204300, ORGLA07G0204400, ORGLA07G0204500, ORGLA07G0204700, ORGLA07G0204900, ORGLA07G0205000, ORGLA07G0205300, ORGLA07G0205800, ORGLA07G0206400, ORGLA07G0206500, ORGLA07G0207200, ORGLA07G0207400, ORGLA07G0207500, ORGLA07G0207700, ORGLA07G0207800, ORGLA07G0208200, ORGLA07G0208400, ORGLA07G0208500, ORGLA07G0208600, ORGLA07G0208700, ORGLA07G0208900, ORGLA07G0209300, ORGLA07G0209400,
ORGLA07G0209500, ORGLA07G0209600, ORGLA07G0209800, ORGLA07G0209900, ORGLA07G0210000, ORGLA07G0210100, ORGLA07G0210300, ORGLA07G0210500, ORGLA07G0210600, ORGLA07G0210700, ORGLA07G0210800, ORGLA07G0211000, ORGLA07G0211100, ORGLA07G0211400, ORGLA07G0211700, ORGLA07G0211800, ORGLA07G0212000, ORGLA07G0212300, ORGLA07G0212500, ORGLA07G0213000, ORGLA07G0213100, ORGLA07G0213200, ORGLA07G0213400, ORGLA07G0213600, ORGLA07G0213800,
ORGLA07G0214000, ORGLA07G0214200, ORGLA07G0214400, ORGLA07G0214500, ORGLA07G0215000, ORGLA07G0215100, ORGLA07G0215300, ORGLA07G0215400, ORGLA07G0215600, ORGLA07G0215700, ORGLA07G0215800, ORGLA07G0216100, ORGLA07G0216400, ORGLA07G0216500, ORGLA07G0216600, ORGLA07G0216800, ORGLA07G0216900, ORGLA07G0217000, ORGLA07G0217100, ORGLA07G0217200, ORGLA07G0217300, ORGLA07G0217400, ORGLA07G0217500, ORGLA07G0217600, ORGLA07G0217700,
ORGLA07G0218100, ORGLA07G0218400, ORGLA07G0218500, ORGLA07G0218700, ORGLA07G0219000, ORGLA07G0219100, ORGLA07G0219400, ORGLA07G0220000, ORGLA07G0220100, ORGLA07G0220200, ORGLA07G0220400, ORGLA07G0220600, ORGLA07G0220800, ORGLA07G0220900, ORGLA07G0221100, ORGLA07G0221800, ORGLA07G0222200, ORGLA07G0222300, ORGLA07G0222400, ORGLA07G0222500, ORGLA07G0222600, ORGLA07G0222800, ORGLA07G0222900, ORGLA07G0223200, ORGLA07G0223300,
ORGLA07G0223700, ORGLA07G0223800, ORGLA07G0224000, ORGLA07G0224100, ORGLA07G0224400, ORGLA07G0224500, ORGLA07G0224800, ORGLA07G0224900, ORGLA07G0225000, ORGLA07G0225100, ORGLA07G0225300, ORGLA07G0225400, ORGLA07G0226500, ORGLA07G0227300, ORGLA07G0227500, ORGLA07G0227800, ORGLA07G0228000, ORGLA07G0228600, ORGLA07G0229400, ORGLA07G0229500, ORGLA07G0229700, ORGLA07G0229800, ORGLA07G0230200, ORGLA07G0230300, ORGLA07G0230400,
ORGLA07G0230500, ORGLA07G0230600, ORGLA07G0230800, ORGLA07G0230900, ORGLA07G0231300, ORGLA07G0231700, ORGLA07G0231800, ORGLA07G0231900, ORGLA07G0232600, ORGLA07G0232700, ORGLA07G0232800, ORGLA07G0233100, ORGLA07G0233500, ORGLA07G0233700, ORGLA07G0234400, ORGLA07G0234800, ORGLA07G0235000, ORGLA07G0235200, ORGLA07G0235300, ORGLA07G0235400, ORGLA07G0235500, ORGLA07G0235800, ORGLA07G0236000, ORGLA07G0236200, ORGLA07G0236300,
ORGLA07G0236500, ORGLA07G0236600, ORGLA07G0236800, ORGLA07G0236900, ORGLA07G0237700, ORGLA07G0237800, ORGLA07G0238000, ORGLA07G0238400, ORGLA07G0238600, ORGLA07G0238900, ORGLA07G0239000, ORGLA07G0240100, ORGLA07G0240400, ORGLA07G0240900, ORGLA07G0241200, ORGLA07G0241400, ORGLA07G0241500, ORGLA07G0241600, ORGLA07G0242000, ORGLA07G0242300, ORGLA07G0242400, ORGLA07G0242900, ORGLA07G0243000, ORGLA07G0243200, ORGLA07G0243300,
ORGLA07G0243400, ORGLA07G0243800, ORGLA07G0243900, ORGLA07G0244000, ORGLA07G0244100, ORGLA07G0244400, ORGLA07G0244900, ORGLA07G0245000, ORGLA07G0245200, ORGLA07G0245300, ORGLA07G0245500, ORGLA07G0245600, ORGLA07G0245800, ORGLA07G0245900, ORGLA07G0246000, ORGLA07G0246200, ORGLA07G0246500, ORGLA07G0246600, ORGLA07G0246900, ORGLA07G0247000, ORGLA07G0247200, ORGLA07G0247300, ORGLA07G0247400, ORGLA07G0247700, ORGLA07G0247900,
ORGLA07G0248000, ORGLA07G0248100, ORGLA07G0248200, ORGLA07G0248300, ORGLA07G0248700, ORGLA07G0249300, ORGLA07G0249400, ORGLA07G0249600, ORGLA07G0249700, ORGLA07G0249900, ORGLA07G0250000, ORGLA07G0250100, ORGLA07G0250300, ORGLA07G0250400, ORGLA07G0250500, ORGLA07G0250800, ORGLA07G0251000, ORGLA07G0251100, ORGLA07G0251200, ORGLA07G0251400, ORGLA07G0251500, ORGLA07G0251600, ORGLA07G0251700, ORGLA07G0252300, ORGLA07G0252400,
ORGLA07G0252700, ORGLA07G0253000, ORGLA07G0253100, ORGLA07G0253300, ORGLA07G0253600, ORGLA07G0253800, ORGLA07G0253900, ORGLA07G0254100, ORGLA07G0254200, ORGLA07G0254300, ORGLA07G0254500, ORGLA07G0254700, ORGLA07G0254800, ORGLA07G0254900, ORGLA07G0255000, ORGLA07G0255600, ORGLA07G0255700, ORGLA07G0256200, ORGLA07G0256400, ORGLA07G0256500, ORGLA07G0256600, ORGLA07G0256800, ORGLA07G0256900, ORGLA07G0257000, ORGLA07G0257100,
ORGLA07G0257200, ORGLA07G0257400, ORGLA07G0257500, ORGLA07G0258100, ORGLA07G0258200, ORGLA07G0258300, ORGLA07G0259200, ORGLA07G0259300, ORGLA07G0259500, ORGLA07G0259600, ORGLA07G0259900, ORGLA07G0260000, ORGLA07G0260100, ORGLA07G0260200, ORGLA07G0260400, ORGLA07G0260500, ORGLA07G0260600, ORGLA07G0260900, ORGLA07G0261000, ORGLA07G0261400, ORGLA07G0261500, ORGLA07G0261600, ORGLA07G0261700, ORGLA07G0262000, ORGLA07G0262400,
ORGLA07G0262700, ORGLA07G0262800, ORGLA07G0262900, ORGLA07G0263000, ORGLA07G0263200, ORGLA07G0263900, ORGLA07G0264000, ORGLA07G0264100, ORGLA07G0264300, ORGLA07G0264500, ORGLA07G0264700, ORGLA07G0264800, ORGLA07G0265200, ORGLA07G0265600, ORGLA07G0265700, ORGLA07G0265800, ORGLA07G0265900, ORGLA07G0266000, ORGLA07G0266100, ORGLA07G0266200, ORGLA07G0266300, ORGLA07G0266400, ORGLA07G0266600, ORGLA07G0266800, ORGLA07G0266900,
ORGLA07G0267000, ORGLA07G0267100, ORGLA07G0267200, ORGLA07G0267300, ORGLA07G0267500, ORGLA07G0268300, ORGLA07G0268600, ORGLA07G0268700, ORGLA07G0268800, ORGLA08G0000200, ORGLA08G0000300, ORGLA08G0000400, ORGLA08G0000500, ORGLA08G0000900, ORGLA08G0001000, ORGLA08G0001100, ORGLA08G0001200, ORGLA08G0001300, ORGLA08G0001400, ORGLA08G0001500, ORGLA08G0001900, ORGLA08G0002800, ORGLA08G0002900, ORGLA08G0003100, ORGLA08G0003300,
ORGLA08G0003400, ORGLA08G0003500, ORGLA08G0003600, ORGLA08G0003700, ORGLA08G0003800, ORGLA08G0003900, ORGLA08G0004000, ORGLA08G0004100, ORGLA08G0004200, ORGLA08G0004300, ORGLA08G0004400, ORGLA08G0004500, ORGLA08G0004600, ORGLA08G0005100, ORGLA08G0005200, ORGLA08G0005300, ORGLA08G0005400, ORGLA08G0005500, ORGLA08G0005600, ORGLA08G0005800, ORGLA08G0005900, ORGLA08G0006000, ORGLA08G0006100, ORGLA08G0006300, ORGLA08G0006500,
ORGLA08G0006700, ORGLA08G0006800, ORGLA08G0006900, ORGLA08G0007000, ORGLA08G0007100, ORGLA08G0007200, ORGLA08G0007300, ORGLA08G0007400, ORGLA08G0007600, ORGLA08G0007700, ORGLA08G0007900, ORGLA08G0008000, ORGLA08G0008100, ORGLA08G0008500, ORGLA08G0008600, ORGLA08G0008900, ORGLA08G0009500, ORGLA08G0009600, ORGLA08G0010700, ORGLA08G0010800, ORGLA08G0010900, ORGLA08G0011000, ORGLA08G0011100, ORGLA08G0011200, ORGLA08G0011300,
ORGLA08G0011400, ORGLA08G0011500, ORGLA08G0011900, ORGLA08G0012000, ORGLA08G0012100, ORGLA08G0012200, ORGLA08G0012300, ORGLA08G0012400, ORGLA08G0012900, ORGLA08G0013300, ORGLA08G0013500, ORGLA08G0013700, ORGLA08G0014000, ORGLA08G0014300, ORGLA08G0014400, ORGLA08G0014500, ORGLA08G0014700, ORGLA08G0015100, ORGLA08G0015200, ORGLA08G0015500, ORGLA08G0015700, ORGLA08G0015800, ORGLA08G0015900, ORGLA08G0016100, ORGLA08G0016300,
ORGLA08G0016600, ORGLA08G0016800, ORGLA08G0016900, ORGLA08G0017000, ORGLA08G0017100, ORGLA08G0017300, ORGLA08G0017500, ORGLA08G0017700, ORGLA08G0017800, ORGLA08G0017900, ORGLA08G0018000, ORGLA08G0018400, ORGLA08G0018500, ORGLA08G0018600, ORGLA08G0018900, ORGLA08G0019000, ORGLA08G0019400, ORGLA08G0019700, ORGLA08G0019900, ORGLA08G0020000, ORGLA08G0020100, ORGLA08G0020200, ORGLA08G0020300, ORGLA08G0020600, ORGLA08G0020700,
ORGLA08G0020800, ORGLA08G0020900, ORGLA08G0021200, ORGLA08G0021300, ORGLA08G0021400, ORGLA08G0021500, ORGLA08G0021600, ORGLA08G0021800, ORGLA08G0021900, ORGLA08G0022000, ORGLA08G0022100, ORGLA08G0022200, ORGLA08G0022400, ORGLA08G0022500, ORGLA08G0022600, ORGLA08G0022700, ORGLA08G0022800, ORGLA08G0023500, ORGLA08G0023600, ORGLA08G0023800, ORGLA08G0024000, ORGLA08G0024100, ORGLA08G0024200, ORGLA08G0024300, ORGLA08G0024400,
ORGLA08G0024500, ORGLA08G0024600, ORGLA08G0025000, ORGLA08G0025400, ORGLA08G0025600, ORGLA08G0025900, ORGLA08G0026000, ORGLA08G0026200, ORGLA08G0026400, ORGLA08G0026500, ORGLA08G0026600, ORGLA08G0026900, ORGLA08G0027100, ORGLA08G0027200, ORGLA08G0027300, ORGLA08G0027400, ORGLA08G0027500, ORGLA08G0027900, ORGLA08G0028000, ORGLA08G0028100, ORGLA08G0028200, ORGLA08G0028300, ORGLA08G0028400, ORGLA08G0028900, ORGLA08G0029300
